Serotonin biosynthesis in Loxodonta africana

Class: Aromatic compound metabolism. Proteins placed by automatic annotation (unreviewed entries).

Sub-pathway: serotonin from L-tryptophan
Step 1 of 2: tryptophan 5-monooxygenase (EC 1.14.16.4). Genes: TPH2 (G3SPB9)
  (6R)-L-erythro-5,6,7,8-tetrahydrobiopterin + L-tryptophan + O2 = 5-hydroxy-L-tryptophan + (4aS,6R)-4a-hydroxy-L-erythro-5,6,7,8-tetrahydrobiopterin [RHEA:16709]
